A KEGG organism pathway
Organism: Acidithiobacillus sibiricus A1 (Prokaryotes > Bacteria > other Pseudomonadota > Acidithiobacillales)
Projected from a reference pathway through KEGG orthologs, so not all of it need apply to this organism.
Only part of this genome's gene assignments is listed here.

Reactions:
* Malonyl-[acp] methyl ester => 3-Ketoglutaryl-[acp] methyl ester. Malonyl-[acp] methyl ester + Malonyl-[acyl-carrier protein] <=> 3-Ketoglutaryl-[acp] methyl ester + CO2 + Acyl-carrier protein (R10115, EC 2.3.1.179). Catalysed by 3-oxoacyl-[acyl-carrier-protein] synthase II: fabF (R4T48_05440).
* Glutaryl-[acp] methyl ester => 3-Ketopimeloyl-[acp] methyl ester. Glutaryl-[acp] methyl ester + Malonyl-[acyl-carrier protein] <=> 3-Ketopimeloyl-[acp] methyl ester + CO2 + Acyl-carrier protein (R10119, EC 2.3.1.179). Catalysed by 3-oxoacyl-[acyl-carrier-protein] synthase II: fabF.

This pathway is Biotin metabolism - Acidithiobacillus sibiricus A1.
KEGG pathway asib00780
Class: Metabolism > Metabolism of cofactors and vitamins

Modules complete in this genome:
* Pimeloyl-ACP biosynthesis, BioC-BioH pathway, malonyl-ACP => pimeloyl-ACP (M00572)
